Neurl3
Organism: Rattus norvegicus (translated from human by orthology)
Identifier: Q5M870
Protein name: E3 ubiquitin-protein ligase NEURL3

Regulation collected from pathway and interaction resources:
- Foxp3 regulates transcription of Neurl3 [HTRIdb; PMID 20554955]